A KEGG organism pathway
Organism: Vibrio ziniensis (Prokaryotes > Bacteria > other Gammaproteobacteria > Vibrio)
Genes are placed on KEGG's reference pathway by orthology. The organism may not use every step.
Only part of this genome's gene assignments is listed here.

Reactions:
* cis-4-Hydroxy-D-proline => 1-Pyrroline-4-hydroxy-2-carboxylate. cis-4-Hydroxy-D-proline + Acceptor <=> 1-Pyrroline-4-hydroxy-2-carboxylate + Reduced acceptor (R11428, EC 1.5.99.-). Catalysed by D-hydroxyproline dehydrogenase subunit beta: G5S32_08790.
* L-Alanine <=> D-Alanine (R00401, EC 5.1.1.1). Catalysed by alanine racemase: alr (G5S32_18105).
* D-Glutamine => D-Glutamate. D-Glutamine + H2O <=> D-Glutamate + Ammonia (R01579, EC 3.5.1.2). Catalysed by glutaminase: glsB (G5S32_12705).
* N-Acetyl-D-glutamate <=> N-Acetyl-L-glutamate (R13097, EC 5.1.1.25). Catalysed by L-Ala-D/L-Glu epimerase / N-acetyl-D-glutamate racemase: G5S32_18305.
* LL-2,6-Diaminoheptanedioate <=> meso-2,6-Diaminoheptanedioate (R02735, EC 5.1.1.7). Catalysed by diaminopimelate epimerase: dapF (G5S32_14330).
* meso-2,6-Diaminoheptanedioate => L-Lysine. meso-2,6-Diaminoheptanedioate <=> L-Lysine + CO2 (R00451, EC 4.1.1.20). Catalysed by diaminopimelate decarboxylase: lysA (G5S32_14335).

The pathway described above: D-Amino acid metabolism - Vibrio ziniensis
KEGG pathway vzi00470
Class: Metabolism > Metabolism of other amino acids
